Gut microbiome atlas model msp_0595: genome-scale metabolic model of Cryptobacterium sp. CAG:338 (metagenomic species pangenome msp_0595)
An automatically built model of a metagenomic species pangenome from the Human Gut Microbiome Atlas. It has no gene rules.

The model has 1505 reactions, 1534 metabolites and 0 genes. Metabolites by compartment: cytosol 1393, boundary 140, extracellularC 1.
The model file names no subsystems; reactions are grouped by the subsystem or pathway that their identifiers have in BiGG, VMH, KEGG or MetaCyc, so a group may be only a fragment of its pathway.

Subsystems (reactions, genes):
- Reactions with no subsystem: 446, 0
- Transport: 151, 0
- Exchange and demand reactions: 131, 0
- Purine metabolism: 67, 0
- Fatty acid biosynthesis: 36, 0
- Pyrimidine metabolism: 32, 0
- Cysteine and methionine metabolism: 26, 0
- Arginine and proline metabolism: 22, 0
- Amino sugar and nucleotide sugar metabolism: 20, 0
- Nicotinate and nicotinamide metabolism: 17, 0
- Glycine, serine and threonine metabolism: 16, 0
- Glycolysis / Gluconeogenesis: 15, 0
- Phenylalanine, tyrosine and tryptophan biosynthesis: 15, 0
- Ubiquinone and other terpenoid-quinone biosynthesis: 15, 0
- Terpenoid backbone biosynthesis: 15, 0
- Aminoacyl-tRNA biosynthesis: 15, 0
- Lysine biosynthesis: 14, 0
- Pantothenate and CoA biosynthesis: 13, 0
- Glycerolipid metabolism: 13, 0
- Valine, leucine and isoleucine biosynthesis: 13, 0
- Pentose phosphate pathway: 13, 0
- Primary bile acid biosynthesis: 13, 0
- Histidine metabolism: 12, 0
- One carbon pool by folate: 11, 0
- Riboflavin metabolism: 10, 0
- Alanine, aspartate and glutamate metabolism: 10, 0
- Folate biosynthesis: 10, 0
- Thiamine metabolism: 10, 0
- Butanoate metabolism: 10, 0
- Peptidoglycan biosynthesis: 10, 0
- Pyruvate metabolism: 9, 0
- Citrate cycle (TCA cycle): 9, 0
- Glyoxylate and dicarboxylate metabolism: 9, 0
- Glycerophospholipid metabolism: 9, 0
- Fatty Acid Degradation: 9, 0
- Starch and sucrose metabolism: 8, 0
- Phenylalanine metabolism: 8, 0
- Valine, leucine and isoleucine degradation: 8, 0
- Porphyrin and chlorophyll metabolism: 7, 0
- Streptomycin biosynthesis: 7, 0
- beta-Alanine metabolism: 7, 0
- Propanoate metabolism: 7, 0
- Tryptophan metabolism: 7, 0
- Sphingolipid metabolism: 7, 0
- Fatty acid elongation: 7, 0
- Drug metabolism - other enzymes: 7, 0
- Methane metabolism: 6, 0
- Vitamin B6 metabolism: 6, 0
- Pentose and glucuronate interconversions: 6, 0
- Fructose and mannose metabolism: 6, 0
- Benzoate degradation: 6, 0
- alpha-Linolenic acid metabolism: 6, 0
- Glutathione metabolism: 5, 0
- Galactose metabolism: 5, 0
- Sulfur metabolism: 5, 0
- Steroid hormone biosynthesis: 5, 0
- Chloroalkane and chloroalkene degradation: 5, 0
- Tropane, piperidine and pyridine alkaloid biosynthesis: 4, 0
- Selenocompound metabolism: 4, 0
- Carbon fixation in photosynthetic organisms: 3, 0
- Nitrogen metabolism: 3, 0
- Taurine and hypotaurine metabolism: 3, 0
- D-Glutamine and D-glutamate metabolism: 3, 0
- D-Alanine metabolism: 3, 0
- Phosphonate and phosphinate metabolism: 3, 0
- Inositol phosphate metabolism: 3, 0
- Aminobenzoate degradation: 3, 0
- Phenylpropanoid biosynthesis: 3, 0
- Lysine degradation: 3, 0
- D-Arginine and D-ornithine metabolism: 3, 0
- Limonene and pinene degradation: 3, 0
- Nitrotoluene degradation: 3, 0
- Biotin metabolism: 2, 0
- Synthesis and degradation of ketone bodies: 2, 0
- L-idonate degradation: 2, 0
- Caprolactam degradation: 2, 0
- Cyanoamino acid metabolism: 2, 0
- Tyrosine metabolism: 2, 0
- Ascorbate and aldarate metabolism: 2, 0
- Lipopolysaccharide biosynthesis: 2, 0
- Steroid biosynthesis: 2, 0
- enterobacterial common antigen biosynthesis: 2, 0
- Styrene degradation: 2, 0
- Naphthalene degradation: 2, 0
- Arachidonic acid metabolism: 2, 0
- glycine betaine biosynthesis IV (from glycine): 2, 0
- Ether lipid metabolism: 2, 0
- Retinol metabolism: 2, 0
- (aminomethyl)phosphonate degradation: 1, 0
- TCA cycle IV (2-oxoglutarate decarboxylase): 1, 0
- superpathway of chorismate metabolism: 1, 0
- S-methyl-5-thio-alpha-D-ribose 1-phosphate degradation II: 1, 0
- sorbitol biosynthesis II: 1, 0
- glycerol degradation V: 1, 0
- succinoglycan biosynthesis: 1, 0
- sedoheptulose bisphosphate bypass: 1, 0
- L-lysine biosynthesis I: 1, 0
- C5-Branched dibasic acid metabolism: 1, 0
- Polyketide sugar unit biosynthesis: 1, 0
- glycocholate metabolism (bacteria): 1, 0
- Biosynthesis of siderophore group nonribosomal peptides: 1, 0
- superpathway of seleno-compound metabolism: 1, 0
- lactose degradation II: 1, 0
- poly(ribitol phosphate) wall teichoic acid biosynthesis I (B. subtilis): 1, 0
- acetyl-CoA fermentation to butanoate II: 1, 0
- unsaturated, even numbered fatty acid beta-oxidation: 1, 0
- Butirosin and neomycin biosynthesis: 1, 0
- Xylene degradation: 1, 0
- Biosynthesis of ansamycins: 1, 0
- Bisphenol degradation: 1, 0
- oxalate degradation II: 1, 0
- N-Glycan biosynthesis: 1, 0
- Glycosphingolipid biosynthesis - ganglio series: 1, 0
- Penicillin and cephalosporin biosynthesis: 1, 0
- UREA CYCLE: 1, 0
- vancomycin resistance I: 1, 0
- Biosynthesis of unsaturated fatty acids: 1, 0
- Geraniol degradation: 1, 0
- superpathway of fatty acid biosynthesis II (plant): 1, 0
- superpathway of branched chain amino acid biosynthesis: 1, 0
- spermine and spermidine degradation I: 1, 0
- superpathway of phospholipid biosynthesis I (bacteria): 1, 0
- 1,5-anhydrofructose degradation: 1, 0
- sulfide oxidation III (persulfide dioxygenase): 1, 0
- ketogluconate metabolism: 1, 0
- ATP biosynthesis: 1, 0
- L-leucine degradation I: 1, 0

Biomass reaction Biomass_Bacteria: 54.613 H2O + 59.98 ATP + 0.001787 NAD + 4.5e-05 NADH + 0.000335 NADPH + 0.000112 NADP + 0.000168 CoA + 0.01128 NH3 + 0.000223 FAD + 0.000223 Pyridoxal phosphate + 0.000223 S-Adenosyl-L-methionine + 0.000279 Acetyl-CoA + 0.2557 L-Glutamate + 0.000223 Heme + 0.003008 Mn2+ + 0.5953 Glycine + 0.003008 Zn2+ + 0.4991 L-Alanine + 0.2091 GTP + 0.3334 L-Lysine + 0.2342 L-Aspartate + 0.000223 GSH + 0.00376 Sulfate + 0.2874 L-Arginine + 0.1298 CTP + 0.2557 L-Glutamine + 0.2097 L-Serine + 0.000223 TPP + 0.003008 Cu2+ + 0.1493 L-Methionine + 0.1401 UTP + 0.004512 Ca2+ + 0.05523 L-Tryptophan + 0.18 L-Phenylalanine + 0.134 L-Tyrosine + 3.1e-05 Malonyl-CoA + 9.8e-05 Succinyl-CoA + 0.08899 L-Cysteine + 0.000223 Tetrahydrofolate + 0.004512 Cl- + 0.4378 L-Leucine + 0.02481 dATP + 0.03327 Putrescine + 0.0921 L-Histidine + 0.000223 5-10-Methylenetetrahydrofolate + 0.2148 L-Proline + 0.2342 L-Asparagine + 0.003008 Co2+ + 0.4119 L-Valine + 0.2465 L-Threonine + 0.000223 10-Formyltetrahydrofolate + 0.000223 Chorismate + 0.000223 Riboflavin + 0.02561 dGTP + 0.007519 Mg + 0.006744 Spermidine + 0.2823 L-Isoleucine + 0.000223 5-Methyltetrahydrofolate + 0.02561 dCTP + 0.02481 TTP + 0.000223 Siroheme + 5.5e-05 Bactoprenyl diphosphate + 0.006767 Fe2+ + 0.006767 fe3 + 0.001345 two linked disacharide tripeptide murein units (uncrosslinked, middle of chain) + 0.000605 two disacharide linked murein units, tripeptide crosslinked tetrapeptide (A2pm->D-ala) (middle of chain) + 0.005381 two linked disacharide tetrapeptide murein units (uncrosslinked, middle of chain) + 0.005448 two disacharide linked murein units, tetrapeptide corsslinked tetrapeptide (A2pm->D-ala) (middle of chain) + 0.000673 three disacharide linked murein units (tetrapeptide crosslinked tetrapeptide (A2pm->D-ala) & tetrapeptide corsslinked tetrapeptide (A2pm->D-ala)) (middle of chain) => 59.81 ADP + 58.8062 Phosphate + 0.7498 PPi + 59.81 H+ + Biomass